A KEGG organism pathway
Organism: Bacteroides cellulosilyticus (Prokaryotes > Bacteria > Bacteroidota > Bacteroides)
The steps and any description are KEGG's general ones. This genome's genes are matched to them by orthology.

[Genes]
* lacZ_1 (BcellWH2_00379): Beta-galactosidase [K01190; EC 3.2.1.23]
* lacZ_2 (BcellWH2_00901): Beta-galactosidase [K01190; EC 3.2.1.23]
* lacZ_3 (BcellWH2_00902): Beta-galactosidase [K01190; EC 3.2.1.23]
* lacZ_4 (BcellWH2_01162): Beta-galactosidase [K01190; EC 3.2.1.23]
* lacZ_5 (BcellWH2_01188): Beta-galactosidase [K01190; EC 3.2.1.23]
* lacZ_6 (BcellWH2_01292): Beta-galactosidase [K01190; EC 3.2.1.23]
* lacZ_7 (BcellWH2_01648): Beta-galactosidase [K01190; EC 3.2.1.23]
* lacZ_8 (BcellWH2_01824): Beta-galactosidase [K01190; EC 3.2.1.23]
* ebgA_1 (BcellWH2_01825): Evolved beta-galactosidase subunit alpha [K01190; EC 3.2.1.23]
* lacZ_9 (BcellWH2_02118): Beta-galactosidase [K01190; EC 3.2.1.23]
* lacZ_10 (BcellWH2_02350): Beta-galactosidase [K01190; EC 3.2.1.23]
* lacZ_11 (BcellWH2_02368): Beta-galactosidase [K01190; EC 3.2.1.23]
* lacZ_12 (BcellWH2_02406): Beta-galactosidase [K01190; EC 3.2.1.23]
* lacZ_13 (BcellWH2_02541): Beta-galactosidase [K01190; EC 3.2.1.23]
* lacZ_14 (BcellWH2_02698): Beta-galactosidase [K01190; EC 3.2.1.23]
* ebgA_3 (BcellWH2_02728): Evolved beta-galactosidase subunit alpha [K01190; EC 3.2.1.23]
* lacZ_15 (BcellWH2_02841): Beta-galactosidase [K01190; EC 3.2.1.23]
* lacZ_16 (BcellWH2_02971): Beta-galactosidase [K01190; EC 3.2.1.23]
* lacZ_18 (BcellWH2_03316): Beta-galactosidase [K01190; EC 3.2.1.23]
* ebgA_5 (BcellWH2_03347): Evolved beta-galactosidase subunit alpha [K01190; EC 3.2.1.23]
* lacZ_19 (BcellWH2_03601): Beta-galactosidase [K01190; EC 3.2.1.23]
* lacZ_20 (BcellWH2_03602): Beta-galactosidase [K01190; EC 3.2.1.23]
* ebgA_6 (BcellWH2_04834): Evolved beta-galactosidase subunit alpha [K01190; EC 3.2.1.23]
* lacZ_25 (BcellWH2_04842): Beta-galactosidase [K01190; EC 3.2.1.23]
* lacZ_26 (BcellWH2_04894): Beta-galactosidase [K01190; EC 3.2.1.23]
* lacZ_28 (BcellWH2_04940): Beta-galactosidase [K01190; EC 3.2.1.23]
* exo_I_1 (BcellWH2_01811): Beta-hexosaminidase [K12373; EC 3.2.1.52]
* exo_I_2 (BcellWH2_02122): Beta-hexosaminidase [K12373; EC 3.2.1.52]
* exo_I_3 (BcellWH2_02351): Beta-hexosaminidase [K12373; EC 3.2.1.52]
* exo_I_4 (BcellWH2_03463): Beta-hexosaminidase [K12373; EC 3.2.1.52]
* exo_I_5 (BcellWH2_03673): Beta-hexosaminidase [K12373; EC 3.2.1.52]
* exo_I_6 (BcellWH2_04347): Beta-hexosaminidase [K12373; EC 3.2.1.52]
* BcellWH2_03464: Glycosyl hydrolase family 20, catalytic domain [K14459; EC 3.2.1.52]
* mngB (BcellWH2_02713): Mannosylglycerate hydrolase [K01191; EC 3.2.1.24]
* csxA_4 (BcellWH2_03041): Exo-beta-D-glucosaminidase precursor [K01192; EC 3.2.1.25]
* csxA_6 (BcellWH2_03151): Exo-beta-D-glucosaminidase precursor [K01192; EC 3.2.1.25]
* BcellWH2_01456: Alpha-L-fucosidase [K01206; EC 3.2.1.51]
* BcellWH2_02273: Alpha-L-fucosidase [K01206; EC 3.2.1.51]
* BcellWH2_02282: Alpha-L-fucosidase [K01206; EC 3.2.1.51]
* BcellWH2_02285: Alpha-L-fucosidase [K01206; EC 3.2.1.51]
* BcellWH2_02349: Alpha-L-fucosidase [K01206; EC 3.2.1.51]
* BcellWH2_03020: Alpha-L-fucosidase [K01206; EC 3.2.1.51]
* BcellWH2_03023: Alpha-L-fucosidase [K01206; EC 3.2.1.51]
* BcellWH2_03257: Alpha-L-fucosidase [K01206; EC 3.2.1.51]
* BcellWH2_02175: hypothetical protein [K15923; EC 3.2.1.51]
* BcellWH2_02274: hypothetical protein [K15923; EC 3.2.1.51]
* BcellWH2_02311: hypothetical protein [K15923; EC 3.2.1.51]
* BcellWH2_02735: hypothetical protein [K15923; EC 3.2.1.51]
* BcellWH2_02795: hypothetical protein [K15923; EC 3.2.1.51]
* BcellWH2_03179: hypothetical protein [K15923; EC 3.2.1.51]
* BcellWH2_03370: hypothetical protein [K15923; EC 3.2.1.51]
* BcellWH2_04057: hypothetical protein [K15923; EC 3.2.1.51]
* BcellWH2_04213: hypothetical protein [K15923; EC 3.2.1.51]
* axe1-6A_3 (BcellWH2_04305): Carbohydrate acetyl esterase/feruloyl esterase precursor [K15923; EC 3.2.1.51]
* BcellWH2_04934: hypothetical protein [K15923; EC 3.2.1.51]
* BcellWH2_02157: O-Glycosyl hydrolase family 30 [K01201; EC 3.2.1.45]
* BcellWH2_02537: O-Glycosyl hydrolase family 30 [K01201; EC 3.2.1.45]
* xynC_2 (BcellWH2_02559): Glucuronoxylanase XynC precursor [K01201; EC 3.2.1.45]
* BcellWH2_02722: O-Glycosyl hydrolase family 30 [K01201; EC 3.2.1.45]
* BcellWH2_01901: hypothetical protein [K17108; EC 3.2.1.45]

The pathway described above: Other glycan degradation - Bacteroides cellulosilyticus
KEGG pathway bcel00511
Class: Metabolism > Glycan biosynthesis and metabolism
